Bacterial cellulose biosynthesis in Cupriavidus metallidurans CH34

Class: Glycan metabolism. Proteins placed by automatic annotation (unreviewed entries).

Member: cellulose synthase (UDP-forming) (EC 2.4.1.12). Genes: bcsA (Rmet_2256, Q1LL41)
  [(1->4)-beta-D-glucosyl](n) + UDP-alpha-D-glucose = [(1->4)-beta-D-glucosyl](n+1) + UDP + H(+) [RHEA:19929]
Member: diguanylate cyclase (EC 2.7.7.65). Genes: Rmet_1872 (Q1LM75)
  2 GTP = 3',3'-c-di-GMP + 2 diphosphate [RHEA:24898]
Other members. Genes: bcsC (Rmet_2252, Q1LL45), bcsB (Rmet_2250, Q1LL47)
